# Peroxisome - Vibrio nigripulchritudo
KEGG pathway vni04146
Organism: Vibrio nigripulchritudo (Prokaryotes > Bacteria > other Gammaproteobacteria > Vibrio)
Derived from the reference map by orthology, which does not show that the pathway is active here.
Class: Cellular Processes > Transport and catabolism

[Genes]
VIBNI_A0513: putative Long-chain-fatty-acid--CoA ligase [K01897; EC 6.2.1.3]
fadD (VIBNI_A2526): Long-chain-fatty-acid--CoA ligase [K01897; EC 6.2.1.3]
VIBNI_A2891: putative Long-chain-fatty-acid--CoA ligase [K01897; EC 6.2.1.3]
nudC (VIBNI_A3323): NADH pyrophosphatase [K03426; EC 3.6.1.22]
VIBNI_A3034: Alanine--glyoxylate aminotransferase [K00830; EC 2.6.1.44, 2.6.1.45, 2.6.1.51]
icd (VIBNI_A2132): Isocitrate dehydrogenase [NADP] [K00031; EC 1.1.1.42]
katA (VIBNI_B0104): Catalase [K03781; EC 1.11.1.6]
katB (VIBNI_B0575): Catalase [K03781; EC 1.11.1.6]
sodB (VIBNI_A0892): Superoxide dismutase [Fe] [K04564; EC 1.15.1.1]
sodA (VIBNI_A3259): Superoxide dismutase [Mn] [K04564; EC 1.15.1.1]
